Organism: Saccharum spontaneum
Source: MapMan bin assignment (PLAZA 5.0)

Genes assigned to this bin (8):
Sspon.04G0035020-1D Sspon.07G0011820-3C Sspon.07G0011820-1A Sspon.04G0035020-1P Sspon.05G0001240-2D Sspon.07G0011820-2B Sspon.04G0035020-2P Sspon.05G0001240-1A

MapMan bin: RNA processing > messenger ribonucleoparticle (mRNP) export > TREX/THO mRNP trafficking complex > regulatory mRNA export factor (ZC11A)
Identifier: 16.10.1.6
Parent bin: RNA processing > messenger ribonucleoparticle (mRNP) export > TREX/THO mRNP trafficking complex
